Valine, leucine and isoleucine biosynthesis - Apaloderma vittatum (bar-tailed trogon)
KEGG pathway avit00290
Organism: Apaloderma vittatum (bar-tailed trogon) (Eukaryotes > Animals > Birds > other Telluraves)
Projected from a reference pathway through KEGG orthologs, so not all of it need apply to this organism.
Only part of this genome's gene assignments is listed here.
Class: Metabolism > Amino acid metabolism

[Reactions]
3-Methyl-2-oxobutanoic acid => L-Valine. L-Valine + 2-Oxoglutarate <=> 3-Methyl-2-oxobutanoic acid + L-Glutamate (R01214, EC 2.6.1.42). Catalysed by branched-chain amino acid aminotransferase: BCAT1 (104270161).
(S)-3-Methyl-2-oxopentanoic acid => L-Isoleucine. L-Isoleucine + 2-Oxoglutarate <=> (S)-3-Methyl-2-oxopentanoic acid + L-Glutamate (R02199, EC 2.6.1.42). Catalysed by branched-chain amino acid aminotransferase: BCAT1.
L-Threonine => 2-Oxobutanoate. L-Threonine <=> 2-Oxobutanoate + Ammonia (R00996, EC 4.3.1.19). Catalysed by threonine dehydratase: 104273853.
L-Leucine <=> 4-Methyl-2-oxopentanoate. L-Leucine + 2-Oxoglutarate <=> 4-Methyl-2-oxopentanoate + L-Glutamate (R01090, EC 2.6.1.42). Catalysed by branched-chain amino acid aminotransferase: BCAT1.
